Organism: Paraglaciecola hydrolytica. Proteins placed by automatic annotation (unreviewed entries).

Member: thymidylate synthase (EC 2.1.1.45). Genes: thyA (AX660_18355, A0A135ZZC6)
  dUMP + (6R)-5,10-methylene-5,6,7,8-tetrahydrofolate = 7,8-dihydrofolate + dTMP [RHEA:12104]

Pathway: dTTP biosynthesis (pyrimidine metabolism) in Paraglaciecola hydrolytica.
